# Thecc1EG008270 targets

Organism: Theobroma cacao
Source: PlantRegMap
Method: promoter scan with the factor's binding motif, no further support

Genes with the motif in their promoter (1181):
Thecc1EG041457, Thecc1EG035674, Thecc1EG001687, Thecc1EG037214, Thecc1EG031682, Thecc1EG011974, Thecc1EG037369, Thecc1EG003954, Thecc1EG006529, Thecc1EG028130, Thecc1EG044705, Thecc1EG022078, Thecc1EG020273, Thecc1EG038110, Thecc1EG000470, Thecc1EG036754, Thecc1EG022394, Thecc1EG003511, Thecc1EG027102, Thecc1EG004295, Thecc1EG007401, Thecc1EG006937, Thecc1EG031350, Thecc1EG028860, Thecc1EG023099,
Thecc1EG038227, Thecc1EG017170, Thecc1EG000198, Thecc1EG032408, Thecc1EG020925, Thecc1EG031907, Thecc1EG033974, Thecc1EG038000, Thecc1EG044693, Thecc1EG010660, Thecc1EG011511, Thecc1EG029286, Thecc1EG034052, Thecc1EG000808, Thecc1EG005509, Thecc1EG037635, Thecc1EG040200, Thecc1EG011741, Thecc1EG007679, Thecc1EG002551, Thecc1EG042646, Thecc1EG031604, Thecc1EG022376, Thecc1EG006779, Thecc1EG033847,
Thecc1EG029994, Thecc1EG006596, Thecc1EG006174, Thecc1EG007593, Thecc1EG025994, Thecc1EG034992, Thecc1EG021521, Thecc1EG011835, Thecc1EG012266, Thecc1EG042259, Thecc1EG015081, Thecc1EG015251, Thecc1EG029901, Thecc1EG031092, Thecc1EG010809, Thecc1EG035015, Thecc1EG018051, Thecc1EG045116, Thecc1EG000372, Thecc1EG021502, Thecc1EG030868, Thecc1EG002904, Thecc1EG034591, Thecc1EG011914, Thecc1EG042253,
Thecc1EG032467, Thecc1EG000794, Thecc1EG000984, Thecc1EG016856, Thecc1EG035197, Thecc1EG014799, Thecc1EG034858, Thecc1EG039929, Thecc1EG020691, Thecc1EG021016, Thecc1EG034601, Thecc1EG041366, Thecc1EG026214, Thecc1EG025449, Thecc1EG014595, Thecc1EG006642, Thecc1EG013922, Thecc1EG006244, Thecc1EG000988, Thecc1EG004676, Thecc1EG015823, Thecc1EG034429, Thecc1EG020921, Thecc1EG020354, Thecc1EG041749,
Thecc1EG017121, Thecc1EG029414, Thecc1EG045503, Thecc1EG031310, Thecc1EG037345, Thecc1EG005800, Thecc1EG021936, Thecc1EG024783, Thecc1EG001921, Thecc1EG046795, Thecc1EG031178, Thecc1EG011053, Thecc1EG041130, Thecc1EG003927, Thecc1EG042664, Thecc1EG027375, Thecc1EG017687, Thecc1EG037021, Thecc1EG016238, Thecc1EG034357, Thecc1EG046381, Thecc1EG012023, Thecc1EG041447, Thecc1EG038305, Thecc1EG030009,
Thecc1EG014996, Thecc1EG046946, Thecc1EG041751, Thecc1EG010552, Thecc1EG020740, Thecc1EG032999, Thecc1EG014587, Thecc1EG011475, Thecc1EG016585, Thecc1EG037712, Thecc1EG012260, Thecc1EG006243, Thecc1EG019699, Thecc1EG031319, Thecc1EG026490, Thecc1EG029309, Thecc1EG014307, Thecc1EG001044, Thecc1EG028322, Thecc1EG006549, Thecc1EG034453, Thecc1EG003028, Thecc1EG037051, Thecc1EG021239, Thecc1EG018116,
Thecc1EG002711, Thecc1EG003744, Thecc1EG041286, Thecc1EG006835, Thecc1EG008260, Thecc1EG014940, Thecc1EG005560, Thecc1EG015956, Thecc1EG020895, Thecc1EG030653, Thecc1EG034869, Thecc1EG028711, Thecc1EG014537, Thecc1EG043005, Thecc1EG016954, Thecc1EG000826, Thecc1EG029900, Thecc1EG034492, Thecc1EG015873, Thecc1EG041881, Thecc1EG007218, Thecc1EG042755, Thecc1EG007091, Thecc1EG029241, Thecc1EG042382,
Thecc1EG044781, Thecc1EG005433, Thecc1EG046709, Thecc1EG007145, Thecc1EG037786, Thecc1EG004989, Thecc1EG046888, Thecc1EG030423, Thecc1EG022253, Thecc1EG040238, Thecc1EG018126, Thecc1EG029939, Thecc1EG016085, Thecc1EG046230, Thecc1EG010509, Thecc1EG042768, Thecc1EG020020, Thecc1EG043377, Thecc1EG014526, Thecc1EG012024, Thecc1EG025833, Thecc1EG033690, Thecc1EG000924, Thecc1EG004169, Thecc1EG002435,
Thecc1EG043617, Thecc1EG020281, Thecc1EG034445, Thecc1EG037802, Thecc1EG030113, Thecc1EG029496, Thecc1EG020064, Thecc1EG020024, Thecc1EG011453, Thecc1EG042611, Thecc1EG046113, Thecc1EG033928, Thecc1EG037198, Thecc1EG021454, Thecc1EG042327, Thecc1EG032149, Thecc1EG043446, Thecc1EG007399, Thecc1EG043206, Thecc1EG021487, Thecc1EG015015, Thecc1EG021827, Thecc1EG025845, Thecc1EG046412, Thecc1EG024932,
Thecc1EG001287, Thecc1EG034142, Thecc1EG031766, Thecc1EG046106, Thecc1EG032997, Thecc1EG029373, Thecc1EG020368, Thecc1EG022074, Thecc1EG011585, Thecc1EG015135, Thecc1EG027014, Thecc1EG006126, Thecc1EG008721, Thecc1EG005460, Thecc1EG033830, Thecc1EG011363, Thecc1EG032976, Thecc1EG014767, Thecc1EG005405, Thecc1EG023093, Thecc1EG022977, Thecc1EG030738, Thecc1EG015687, Thecc1EG030052, Thecc1EG042139,
Thecc1EG028743, Thecc1EG000612, Thecc1EG004396, Thecc1EG037952, Thecc1EG010501, Thecc1EG022902, Thecc1EG021189, Thecc1EG019255, Thecc1EG015165, Thecc1EG010333, Thecc1EG034053, Thecc1EG016559, Thecc1EG041346, Thecc1EG019694, Thecc1EG015178, Thecc1EG005686, Thecc1EG006136, Thecc1EG024639, Thecc1EG000133, Thecc1EG000388, Thecc1EG021929, Thecc1EG034194, Thecc1EG024336, Thecc1EG024858, Thecc1EG029780,
Thecc1EG015267, Thecc1EG025491, Thecc1EG004671, Thecc1EG021987, Thecc1EG042251, Thecc1EG020539, Thecc1EG025747, Thecc1EG008666, Thecc1EG026613, Thecc1EG030855, Thecc1EG019538, Thecc1EG025250, Thecc1EG041234, Thecc1EG011923, Thecc1EG020176, Thecc1EG034317, Thecc1EG010512, Thecc1EG001742, Thecc1EG041383, Thecc1EG000679, Thecc1EG033466, Thecc1EG037816, Thecc1EG010295, Thecc1EG014213, Thecc1EG014102,
Thecc1EG007746, Thecc1EG044644, Thecc1EG001020, Thecc1EG022393, Thecc1EG000998, Thecc1EG030805, Thecc1EG038006, Thecc1EG015964, Thecc1EG032472, Thecc1EG030250, Thecc1EG016445, Thecc1EG038920, Thecc1EG021522, Thecc1EG022926, Thecc1EG029222, Thecc1EG035997, Thecc1EG029398, Thecc1EG027541, Thecc1EG031955, Thecc1EG037561, Thecc1EG022556, Thecc1EG024415, Thecc1EG015373, Thecc1EG029515, Thecc1EG042179,
Thecc1EG001350, Thecc1EG029137, Thecc1EG043862, Thecc1EG016558, Thecc1EG008817, Thecc1EG042278, Thecc1EG015332, Thecc1EG041644, Thecc1EG027978, Thecc1EG008736, Thecc1EG005053, Thecc1EG000908, Thecc1EG030325, Thecc1EG005895, Thecc1EG002311, Thecc1EG029035, Thecc1EG015620, Thecc1EG007986, Thecc1EG015701, Thecc1EG006767, Thecc1EG021922, Thecc1EG041042, Thecc1EG037840, Thecc1EG014692, Thecc1EG013483,
Thecc1EG036317, Thecc1EG004398, Thecc1EG014156, Thecc1EG039309, Thecc1EG038407, Thecc1EG033822, Thecc1EG030191, Thecc1EG040725, Thecc1EG044384, Thecc1EG026393, Thecc1EG042045, Thecc1EG034191, Thecc1EG042297, Thecc1EG005913, Thecc1EG042344, Thecc1EG031722, Thecc1EG024317, Thecc1EG016743, Thecc1EG027560, Thecc1EG014919, Thecc1EG007942, Thecc1EG026632, Thecc1EG004960, Thecc1EG036040, Thecc1EG037944,
Thecc1EG025251, Thecc1EG022792, Thecc1EG030160, Thecc1EG041685, Thecc1EG014601, Thecc1EG000726, Thecc1EG006773, Thecc1EG019659, Thecc1EG020695, Thecc1EG038806, Thecc1EG042994, Thecc1EG019322, Thecc1EG027788, Thecc1EG021762, Thecc1EG030629, Thecc1EG042648, Thecc1EG006005, Thecc1EG029830, Thecc1EG011971, Thecc1EG034495, Thecc1EG037495, Thecc1EG035067, Thecc1EG037472, Thecc1EG008162, Thecc1EG047017,
Thecc1EG000702, Thecc1EG016190, Thecc1EG042875, Thecc1EG042775, Thecc1EG034064, Thecc1EG000159, Thecc1EG034066, Thecc1EG006185, Thecc1EG019866, Thecc1EG022066, Thecc1EG040726, Thecc1EG029211, Thecc1EG029556, Thecc1EG004990, Thecc1EG003892, Thecc1EG009743, Thecc1EG007154, Thecc1EG008184, Thecc1EG029236, Thecc1EG035198, Thecc1EG016781, Thecc1EG000610, Thecc1EG041853, Thecc1EG029391, Thecc1EG016458,
Thecc1EG042104, Thecc1EG045637, Thecc1EG025189, Thecc1EG005091, Thecc1EG021049, Thecc1EG036365, Thecc1EG034547, Thecc1EG008724, Thecc1EG004820, Thecc1EG006198, Thecc1EG007626, Thecc1EG017269, Thecc1EG010551, Thecc1EG006805, Thecc1EG020205, Thecc1EG021686, Thecc1EG044503, Thecc1EG005695, Thecc1EG007921, Thecc1EG040745, Thecc1EG006186, Thecc1EG006538, Thecc1EG005300, Thecc1EG005182, Thecc1EG022635,
Thecc1EG027726, Thecc1EG028321, Thecc1EG012167, Thecc1EG006085, Thecc1EG006397, Thecc1EG032576, Thecc1EG001445, Thecc1EG007723, Thecc1EG027734, Thecc1EG009475, Thecc1EG029501, Thecc1EG016326, Thecc1EG024343, Thecc1EG006366, Thecc1EG009681, Thecc1EG013967, Thecc1EG005302, Thecc1EG042683, Thecc1EG002117, Thecc1EG032188, Thecc1EG044392, Thecc1EG036433, Thecc1EG006364, Thecc1EG021593, Thecc1EG037353,
Thecc1EG040374, Thecc1EG041474, Thecc1EG000342, Thecc1EG036344, Thecc1EG030767, Thecc1EG004948, Thecc1EG015009, Thecc1EG022280, Thecc1EG036070, Thecc1EG000407, Thecc1EG036785, Thecc1EG000869, Thecc1EG006768, Thecc1EG041471, Thecc1EG021516, Thecc1EG005409, Thecc1EG042446, Thecc1EG018597, Thecc1EG033752, Thecc1EG032439, Thecc1EG036698, Thecc1EG000070, Thecc1EG006125, Thecc1EG026014, Thecc1EG011364,
Thecc1EG004441, Thecc1EG014732, Thecc1EG029833, Thecc1EG018188, Thecc1EG000987, Thecc1EG019074, Thecc1EG041697, Thecc1EG038202, Thecc1EG024053, Thecc1EG040834, Thecc1EG039966, Thecc1EG037730, Thecc1EG006416, Thecc1EG017339, Thecc1EG034004, Thecc1EG035467, Thecc1EG027106, Thecc1EG005379, Thecc1EG010745, Thecc1EG015309, Thecc1EG027518, Thecc1EG006888, Thecc1EG036881, Thecc1EG007486, Thecc1EG027550,
Thecc1EG028804, Thecc1EG006543, Thecc1EG026209, Thecc1EG007538, Thecc1EG005890, Thecc1EG011754, Thecc1EG011481, Thecc1EG034905, Thecc1EG043130, Thecc1EG005404, Thecc1EG032044, Thecc1EG029020, Thecc1EG047055, Thecc1EG016476, Thecc1EG030158, Thecc1EG019421, Thecc1EG021045, Thecc1EG016392, Thecc1EG037673, Thecc1EG000147, Thecc1EG034096, Thecc1EG013966, Thecc1EG000556, Thecc1EG042329, Thecc1EG006901,
Thecc1EG030969, Thecc1EG007543, Thecc1EG035014, Thecc1EG015386, Thecc1EG046409, Thecc1EG015896, Thecc1EG037327, Thecc1EG020924, Thecc1EG030290, Thecc1EG016517, Thecc1EG005601, Thecc1EG021296, Thecc1EG042282, Thecc1EG046833, Thecc1EG038435, Thecc1EG024632, Thecc1EG005992, Thecc1EG000595, Thecc1EG036059, Thecc1EG005245, Thecc1EG046686, Thecc1EG019881, Thecc1EG000254, Thecc1EG031872, Thecc1EG013367,
Thecc1EG034448, Thecc1EG006078, Thecc1EG037018, Thecc1EG034005, Thecc1EG022601, Thecc1EG034262, Thecc1EG004779, Thecc1EG002434, Thecc1EG011444, Thecc1EG046272, Thecc1EG036837, Thecc1EG022923, Thecc1EG000857, Thecc1EG024835, Thecc1EG015723, Thecc1EG015323, Thecc1EG022927, Thecc1EG029557, Thecc1EG003635, Thecc1EG005969, Thecc1EG046405, Thecc1EG022546, Thecc1EG021376, Thecc1EG002874, Thecc1EG020362,
Thecc1EG045247, Thecc1EG007217, Thecc1EG042197, Thecc1EG022361, Thecc1EG045610, Thecc1EG007081, Thecc1EG014719, Thecc1EG037955, Thecc1EG042781, Thecc1EG011714, Thecc1EG005299, Thecc1EG035096, Thecc1EG001694, Thecc1EG002875, Thecc1EG005873, Thecc1EG008843, Thecc1EG036777, Thecc1EG035132, Thecc1EG019721, Thecc1EG036992, Thecc1EG018744, Thecc1EG007563, Thecc1EG015028, Thecc1EG009019, Thecc1EG037277,
Thecc1EG021173, Thecc1EG011913, Thecc1EG042750, Thecc1EG026354, Thecc1EG037390, Thecc1EG024196, Thecc1EG015479, Thecc1EG002360, Thecc1EG000038, Thecc1EG014962, Thecc1EG043268, Thecc1EG009683, Thecc1EG028749, Thecc1EG019645, Thecc1EG021549, Thecc1EG011288, Thecc1EG011372, Thecc1EG030231, Thecc1EG014293, Thecc1EG025176, Thecc1EG011665, Thecc1EG004039, Thecc1EG015610, Thecc1EG015836, Thecc1EG020363,
Thecc1EG029816, Thecc1EG043378, Thecc1EG044764, Thecc1EG029312, Thecc1EG032564, Thecc1EG005868, Thecc1EG020584, Thecc1EG036932, Thecc1EG020572, Thecc1EG036366, Thecc1EG005702, Thecc1EG010409, Thecc1EG014715, Thecc1EG026595, Thecc1EG032677, Thecc1EG038931, Thecc1EG007413, Thecc1EG022515, Thecc1EG014527, Thecc1EG034050, Thecc1EG034356, Thecc1EG010553, Thecc1EG034847, Thecc1EG020783, Thecc1EG014636,
Thecc1EG027000, Thecc1EG030010, Thecc1EG036068, Thecc1EG034484, Thecc1EG018363, Thecc1EG002925, Thecc1EG006548, Thecc1EG025390, Thecc1EG011966, Thecc1EG019354, Thecc1EG036969, Thecc1EG000785, Thecc1EG004505, Thecc1EG007754, Thecc1EG032502, Thecc1EG014977, Thecc1EG033009, Thecc1EG010230, Thecc1EG000289, Thecc1EG026843, Thecc1EG026881, Thecc1EG008138, Thecc1EG004564, Thecc1EG021412, Thecc1EG030630,
Thecc1EG005058, Thecc1EG036316, Thecc1EG042071, Thecc1EG012216, Thecc1EG026672, Thecc1EG028512, Thecc1EG030867, Thecc1EG020568, Thecc1EG045592, Thecc1EG002666, Thecc1EG021193, Thecc1EG005090, Thecc1EG005786, Thecc1EG025925, Thecc1EG019300, Thecc1EG000231, Thecc1EG041855, Thecc1EG036038, Thecc1EG040040, Thecc1EG008216, Thecc1EG035068, Thecc1EG015369, Thecc1EG030794, Thecc1EG005238, Thecc1EG042330,
Thecc1EG041284, Thecc1EG034771, Thecc1EG030441, Thecc1EG033792, Thecc1EG026904, Thecc1EG011698, Thecc1EG035363, Thecc1EG006424, Thecc1EG007639, Thecc1EG006847, Thecc1EG014800, Thecc1EG041786, Thecc1EG044345, Thecc1EG019219, Thecc1EG039821, Thecc1EG033464, Thecc1EG012217, Thecc1EG035524, Thecc1EG029688, Thecc1EG022052, Thecc1EG001237, Thecc1EG028981, Thecc1EG005726, Thecc1EG028484, Thecc1EG017765,
Thecc1EG005905, Thecc1EG000207, Thecc1EG026313, Thecc1EG011514, Thecc1EG030011, Thecc1EG004629, Thecc1EG019999, Thecc1EG037326, Thecc1EG005549, Thecc1EG024563, Thecc1EG037768, Thecc1EG025712, Thecc1EG034707, Thecc1EG014703, Thecc1EG025648, Thecc1EG042443, Thecc1EG033832, Thecc1EG006133, Thecc1EG005381, Thecc1EG037289, Thecc1EG025031, Thecc1EG001499, Thecc1EG014402, Thecc1EG037364, Thecc1EG045358,
Thecc1EG045379, Thecc1EG011729, Thecc1EG000934, Thecc1EG022044, Thecc1EG015127, Thecc1EG011586, Thecc1EG031888, Thecc1EG000573, Thecc1EG032104, Thecc1EG000385, Thecc1EG030682, Thecc1EG007184, Thecc1EG030312, Thecc1EG014735, Thecc1EG034829, Thecc1EG010625, Thecc1EG020225, Thecc1EG012163, Thecc1EG030756, Thecc1EG035669, Thecc1EG046958, Thecc1EG005445, Thecc1EG029832, Thecc1EG030525, Thecc1EG022589,
Thecc1EG005936, Thecc1EG033896, Thecc1EG020662, Thecc1EG016483, Thecc1EG030793, Thecc1EG012025, Thecc1EG007661, Thecc1EG002829, Thecc1EG006390, Thecc1EG029545, Thecc1EG015712, Thecc1EG032573, Thecc1EG011431, Thecc1EG022305, Thecc1EG000900, Thecc1EG041219, Thecc1EG043659, Thecc1EG016102, Thecc1EG005501, Thecc1EG037499, Thecc1EG046676, Thecc1EG028730, Thecc1EG021737, Thecc1EG042459, Thecc1EG007421,
Thecc1EG046431, Thecc1EG045288, Thecc1EG004623, Thecc1EG017297, Thecc1EG018680, Thecc1EG032899, Thecc1EG016067, Thecc1EG037207, Thecc1EG021337, Thecc1EG011704, Thecc1EG007138, Thecc1EG015334, Thecc1EG032036, Thecc1EG000194, Thecc1EG001722, Thecc1EG016234, Thecc1EG005079, Thecc1EG005998, Thecc1EG004926, Thecc1EG007906, Thecc1EG044663, Thecc1EG010659, Thecc1EG005843, Thecc1EG020973, Thecc1EG041684,
Thecc1EG041894, Thecc1EG038936, Thecc1EG037293, Thecc1EG031368, Thecc1EG005269, Thecc1EG036897, Thecc1EG010511, Thecc1EG026818, Thecc1EG020243, Thecc1EG011155, Thecc1EG001669, Thecc1EG025200, Thecc1EG011612, Thecc1EG045324, Thecc1EG016073, Thecc1EG041198, Thecc1EG042316, Thecc1EG011794, Thecc1EG037828, Thecc1EG046425, Thecc1EG001022, Thecc1EG036233, Thecc1EG043124, Thecc1EG024818, Thecc1EG006832,
Thecc1EG034046, Thecc1EG026465, Thecc1EG030549, Thecc1EG021375, Thecc1EG025391, Thecc1EG021044, Thecc1EG034057, Thecc1EG000127, Thecc1EG034989, Thecc1EG006833, Thecc1EG034590, Thecc1EG034044, Thecc1EG037636, Thecc1EG001349, Thecc1EG011639, Thecc1EG009707, Thecc1EG036285, Thecc1EG006838, Thecc1EG045023, Thecc1EG010760, Thecc1EG011548, Thecc1EG003972, Thecc1EG016604, Thecc1EG017452, Thecc1EG007187,
Thecc1EG026642, Thecc1EG034947, Thecc1EG004385, Thecc1EG024810, Thecc1EG034431, Thecc1EG034028, Thecc1EG030739, Thecc1EG007291, Thecc1EG026186, Thecc1EG001539, Thecc1EG042388, Thecc1EG016518, Thecc1EG004357, Thecc1EG016233, Thecc1EG038478, Thecc1EG028353, Thecc1EG036126, Thecc1EG037048, Thecc1EG037785, Thecc1EG037231, Thecc1EG034859, Thecc1EG000650, Thecc1EG027423, Thecc1EG021112, Thecc1EG025227,
Thecc1EG030334, Thecc1EG033973, Thecc1EG030078, Thecc1EG030266, Thecc1EG030850, Thecc1EG017384, Thecc1EG040866, Thecc1EG001713, Thecc1EG037650, Thecc1EG035033, Thecc1EG035313, Thecc1EG042210, Thecc1EG008432, Thecc1EG029400, Thecc1EG040662, Thecc1EG038835, Thecc1EG044826, Thecc1EG001230, Thecc1EG015987, Thecc1EG008922, Thecc1EG041490, Thecc1EG041091, Thecc1EG036786, Thecc1EG007096, Thecc1EG005246,
Thecc1EG033993, Thecc1EG021776, Thecc1EG046915, Thecc1EG007155, Thecc1EG004496, Thecc1EG034694, Thecc1EG037120, Thecc1EG009505, Thecc1EG043184, Thecc1EG037985, Thecc1EG017497, Thecc1EG020231, Thecc1EG003999, Thecc1EG020328, Thecc1EG013691, Thecc1EG035808, Thecc1EG004291, Thecc1EG008377, Thecc1EG020837, Thecc1EG005349, Thecc1EG034695, Thecc1EG045560, Thecc1EG045590, Thecc1EG007350, Thecc1EG000502,
Thecc1EG025210, Thecc1EG033879, Thecc1EG012425, Thecc1EG001466, Thecc1EG005083, Thecc1EG031607, Thecc1EG010257, Thecc1EG000022, Thecc1EG014741, Thecc1EG031292, Thecc1EG006137, Thecc1EG004384, Thecc1EG000462, Thecc1EG042925, Thecc1EG037688, Thecc1EG016770, Thecc1EG003190, Thecc1EG037362, Thecc1EG022060, Thecc1EG022050, Thecc1EG036994, Thecc1EG024025, Thecc1EG029385, Thecc1EG041220, Thecc1EG033455,
Thecc1EG030107, Thecc1EG014766, Thecc1EG041138, Thecc1EG015031, Thecc1EG022242, Thecc1EG042687, Thecc1EG000226, Thecc1EG006652, Thecc1EG042203, Thecc1EG020175, Thecc1EG016688, Thecc1EG011280, Thecc1EG004442, Thecc1EG024253, Thecc1EG028339, Thecc1EG034480, Thecc1EG006897, Thecc1EG020410, Thecc1EG000693, Thecc1EG044376, Thecc1EG024252, Thecc1EG046338, Thecc1EG007699, Thecc1EG025759, Thecc1EG034772,
Thecc1EG021525, Thecc1EG044717, Thecc1EG021448, Thecc1EG025209, Thecc1EG014567, Thecc1EG005893, Thecc1EG013524, Thecc1EG037471, Thecc1EG033261, Thecc1EG024852, Thecc1EG025079, Thecc1EG018113, Thecc1EG021135, Thecc1EG005639, Thecc1EG005787, Thecc1EG029547, Thecc1EG019384, Thecc1EG038448, Thecc1EG038005, Thecc1EG008926, Thecc1EG031734, Thecc1EG000677, Thecc1EG033030, Thecc1EG036468, Thecc1EG010109,
Thecc1EG038803, Thecc1EG023542, Thecc1EG009467, Thecc1EG007702, Thecc1EG012207, Thecc1EG012889, Thecc1EG016319, Thecc1EG020665, Thecc1EG015122, Thecc1EG046738, Thecc1EG005571, Thecc1EG006534, Thecc1EG000358, Thecc1EG040951, Thecc1EG014051, Thecc1EG034867, Thecc1EG018940, Thecc1EG015594, Thecc1EG029052, Thecc1EG011901, Thecc1EG018962, Thecc1EG029209, Thecc1EG000664, Thecc1EG026410, Thecc1EG041123,
Thecc1EG000875, Thecc1EG026009, Thecc1EG001042, Thecc1EG024536, Thecc1EG030232, Thecc1EG008182, Thecc1EG022208, Thecc1EG041470, Thecc1EG001897, Thecc1EG045363, Thecc1EG001229, Thecc1EG005904, Thecc1EG022303, Thecc1EG007909, Thecc1EG011482, Thecc1EG028444, Thecc1EG007617, Thecc1EG003916, Thecc1EG039086, Thecc1EG011750, Thecc1EG029415, Thecc1EG011455, Thecc1EG016236, Thecc1EG026343, Thecc1EG000503,
Thecc1EG016845, Thecc1EG009018, Thecc1EG038157, Thecc1EG030913, Thecc1EG010980, Thecc1EG045018, Thecc1EG027172, Thecc1EG015717, Thecc1EG041573, Thecc1EG012162, Thecc1EG014635, Thecc1EG037241, Thecc1EG039974, Thecc1EG029739, Thecc1EG030289, Thecc1EG029532, Thecc1EG044377, Thecc1EG011486, Thecc1EG037943, Thecc1EG012960, Thecc1EG001114, Thecc1EG004827, Thecc1EG004923, Thecc1EG002020, Thecc1EG007468,
Thecc1EG041704, Thecc1EG002410, Thecc1EG028884, Thecc1EG015351, Thecc1EG035383, Thecc1EG021592, Thecc1EG005964, Thecc1EG046761, Thecc1EG008392, Thecc1EG011921, Thecc1EG019218, Thecc1EG006685, Thecc1EG029425, Thecc1EG039973, Thecc1EG034721, Thecc1EG019180, Thecc1EG026610, Thecc1EG009759, Thecc1EG020637, Thecc1EG025037, Thecc1EG021585, Thecc1EG023903, Thecc1EG016471, Thecc1EG034733, Thecc1EG002073,
Thecc1EG020223, Thecc1EG026197, Thecc1EG016514, Thecc1EG006776, Thecc1EG036667, Thecc1EG037431, Thecc1EG014259, Thecc1EG042177, Thecc1EG017108, Thecc1EG022924, Thecc1EG026669, Thecc1EG012896, Thecc1EG038930, Thecc1EG000061, Thecc1EG004649, Thecc1EG033008, Thecc1EG014044, Thecc1EG034076, Thecc1EG043102, Thecc1EG038359, Thecc1EG038120, Thecc1EG043281, Thecc1EG026967, Thecc1EG018977, Thecc1EG019454,
Thecc1EG042535, Thecc1EG020951, Thecc1EG029658, Thecc1EG005914, Thecc1EG026568, Thecc1EG015446
